Aminoacyl-tRNA biosynthesis in unclassified Clostridiales 5 (metagenomic species pangenome msp_1302)
Subsystem of Gut microbiome atlas model msp_1302, a genome-scale metabolic model of unclassified Clostridiales 5 (metagenomic species pangenome msp_1302). It holds 17 reactions.
The model file names no subsystems; reactions are grouped by the subsystem or pathway that their identifiers have in BiGG, VMH, KEGG or MetaCyc, so a group may be only a fragment of its pathway.

1. L-Tyrosine:tRNA(Tyr) ligase (AMP-forming), EC 6.1.1.1
   ATP + H+ + L-Tyrosine + tRNA(Tyr) -> PPi + AMP + L-Tyrosyl-tRNA(Tyr)  (cytosol)

2. L-Alanine:tRNA(Ala) ligase (AMP-forming), EC 6.1.1.7
   ATP + L-Alanine + H+ + tRNA(Ala) -> PPi + AMP + L-Alanyl-tRNA  (cytosol)

3. L-Arginine:tRNA(Arg) ligase (AMP-forming), EC 6.1.1.19
   ATP + L-Arginine + H+ + tRNA(Arg) -> PPi + AMP + L-Arginyl-tRNA  (cytosol)

4. L-Asparagine:tRNA(Asn) ligase (AMP-forming), EC 6.1.1.22
   ATP + H+ + L-Asparagine + tRNA(Asn) -> PPi + AMP + Asn-tRNA(Asn)  (cytosol)

5. L-Cysteine:tRNA(Cys) ligase (AMP-forming), EC 6.1.1.16
   ATP + H+ + L-Cysteine + tRNA(Cys) -> PPi + AMP + L-Cysteinyl-tRNA(Cys)  (cytosol)

6. L-Glutamine:tRNA(Gln) ligase (AMP-forming), EC 6.1.1.18
   ATP + L-Glutamine + H+ + tRNA(Gln) -> PPi + AMP + Gln-tRNA(Gln)  (cytosol)

7. Glycine:tRNA(Gly) ligase (AMP-forming), EC 6.1.1.14
   ATP + Glycine + H+ + tRNA(Gly) -> PPi + AMP + Glycyl-tRNA(Gly)  (cytosol)

8. L-Histidine:tRNA(His) ligase (AMP-forming), EC 6.1.1.21
   ATP + H+ + L-Histidine + tRNA(His) -> PPi + AMP + L-Histidyl-tRNA(His)  (cytosol)

9. L-Isoleucine:tRNA(Ile) ligase (AMP-forming), EC 6.1.1.5
   ATP + H+ + L-Isoleucine + tRNA(Ile) -> PPi + AMP + L-Isoleucyl-tRNA(Ile)  (cytosol)

10. L-Leucine:tRNA(Leu) ligase (AMP-forming), EC 6.1.1.4
   ATP + H+ + L-Leucine + tRNA(Leu) -> PPi + AMP + L-Leucyl-tRNA  (cytosol)

11. L-Methionine:tRNAMet ligase (AMP-forming), EC 6.1.1.10
   ATP + L-Methionine + H+ + tRNA(Met) -> PPi + AMP + L-Methionyl-tRNA  (cytosol)

12. L-Phenylalanine:tRNA(Ala) ligase (AMP-forming), EC 6.1.1.20
   ATP + L-Phenylalanine + H+ + tRNA(Phe) -> PPi + AMP + L-Phenylalanyl-tRNA(Phe)  (cytosol)

13. L-Proline:tRNA(Pro) ligase (AMP-forming), EC 6.1.1.15
   ATP + H+ + L-Proline + tRNA(Pro) -> PPi + AMP + L-Prolyl-tRNA(Pro)  (cytosol)

14. L-Serine:tRNA(Ser) ligase (AMP-forming), EC 6.1.1.11
   ATP + L-Serine + tRNA(Ser) -> PPi + AMP + L-Seryl-tRNA(Ser)  (cytosol)

15. L-Threonine:tRNA(Thr) ligase (AMP-forming), EC 6.1.1.3
   ATP + L-Threonine + tRNA(Thr) -> PPi + AMP + L-Threonyl-tRNA(Thr)  (cytosol)

16. L-Valine:tRNAVal ligase (AMP-forming), EC 6.1.1.9
   ATP + H+ + L-Valine + tRNA(Val) -> PPi + AMP + L-Valyl-tRNA(Val)  (cytosol)

17. L-Aspartate:tRNA(Asp) ligase (AMP-forming), EC 6.1.1.12, 6.1.1.23
   ATP + L-Aspartate + H+ + tRNA(Asp) -> PPi + AMP + L-Aspartyl-tRNA(Asp)  (cytosol)